Acetyl-CoA biosynthesis in Rhodococcus xishaensis

Class: Metabolic intermediate biosynthesis. Proteins placed by automatic annotation (unreviewed entries).

Sub-pathway: acetyl-CoA from acetate
Step 1 of 2: acetate kinase (EC 2.7.2.1). Genes: ackA (EGT50_13605, A0A438ARD5)
  acetate + ATP = acetyl phosphate + ADP [RHEA:11352]
Step 2 of 2: phosphate acetyltransferase (EC 2.3.1.8). Genes: EGT50_13610 (A0A438ARE0)
  acetyl-CoA + phosphate = acetyl phosphate + CoA [RHEA:19521]
